Organism: Hydrogenibacillus schlegelii. Proteins placed by automatic annotation (unreviewed entries).

Sub-pathway: UMP from uracil
Step 1 of 1: uracil phosphoribosyltransferase (EC 2.4.2.9). Genes: upp (SA87_07055, A0A132N9B3)
  UMP + diphosphate = 5-phospho-alpha-D-ribose 1-diphosphate + uracil [RHEA:13017]

Pathway: UMP biosynthesis via salvage pathway (pyrimidine metabolism) in Hydrogenibacillus schlegelii.
